Organism: Cucumis sativus L.
Source: MapMan bin assignment (PLAZA 5.0)

Genes assigned to this bin (2):
- CsaV3_4G008850
- CsaV3_4G001970

MapMan bin: Protein homeostasis > protein quality control > plastidial Hsp70 chaperone system > co-chaperone (Hsp40)
Identifier: 19.1.4.2
Parent bin: Protein homeostasis > protein quality control > plastidial Hsp70 chaperone system
